(R)-pantothenate biosynthesis in Alkalibacterium gilvum

Class: Cofactor biosynthesis. Proteins placed by automatic annotation (unreviewed entries).

Sub-pathway: (R)-pantoate from 3-methyl-2-oxobutanoate
Step 2 of 2: 2-dehydropantoate 2-reductase (EC 1.1.1.169). Genes: SAMN04488113_11419 (A0A1H6SXQ6)
  (R)-pantoate + NADP(+) = 2-dehydropantoate + NADPH + H(+) [RHEA:16233]
